Organism: Clostridium amylolyticum. Proteins placed by automatic annotation (unreviewed entries).

Sub-pathway: carbamoyl phosphate from bicarbonate
Step 1 of 1: carbamoyl-phosphate synthase (glutamine-hydrolyzing) (EC 6.3.5.5). Genes: carA (SAMN05444401_1872, A0A1M6FB33)
  hydrogencarbonate + L-glutamine + 2 ATP + H2O = carbamoyl phosphate + L-glutamate + 2 ADP + phosphate + 2 H(+) [RHEA:18633]
  L-glutamine + H2O = L-glutamate + NH4(+) [RHEA:15889]
Step 1 of 1: carbamoyl-phosphate synthase (glutamine-hydrolyzing) (EC 6.3.5.5); carbamoyl-phosphate synthase (ammonia) (EC 6.3.4.16). Genes: carB (SAMN05444401_1871, A0A1M6FB31)
  hydrogencarbonate + L-glutamine + 2 ATP + H2O = carbamoyl phosphate + L-glutamate + 2 ADP + phosphate + 2 H(+) [RHEA:18633]
  hydrogencarbonate + NH4(+) + 2 ATP = carbamoyl phosphate + 2 ADP + phosphate + 2 H(+) [RHEA:18029]

Not placed at a step:
Other members. Genes: argR (SAMN05444401_3354, A0A1M6KGK6)

Pathway: L-arginine biosynthesis (amino-acid biosynthesis) in Clostridium amylolyticum.
